DTDP-L-rhamnose biosynthesis in Mycobacterium bourgelatii

Class: Carbohydrate biosynthesis. Proteins placed by automatic annotation (unreviewed entries).

Member: dTDP-4-dehydrorhamnose 3,5-epimerase (EC 5.1.3.13). Genes: rmlC (MBOU_07020, A0A7I9YJ03), MBOU_45820 (A0A7I9YV16)
  dTDP-4-dehydro-6-deoxy-alpha-D-glucose = dTDP-4-dehydro-beta-L-rhamnose [RHEA:16969]
Other members. Genes: rmlD (MBOU_09630, A0A7I9YJR0)
